Redox homeostasis > tocopherol biosynthesis > 4-hydroxyphenylpyruvate dioxygenase (HPPD)
Tarenaya hassleriana, MapMan bin assignment (PLAZA 5.0)

Identifier: 10.6.2
Parent bin: Redox homeostasis > tocopherol biosynthesis

Genes assigned to this bin (1):
- THA.LOC104815838
